Organism: Manihot esculenta
Source: CassavaCyc table of unknown date (computationally predicted pathway/genome database)

Reactions in order:
1. H+ + phosphocholine + CTP => CDP-choline + diphosphate (EC 2.7.7.15)
   enzyme: CTP:phosphocholine cytidylyltransferase, encoded by Manes.03G074300
2. a 1,2-diacyl-sn-glycerol + CDP-choline => a phosphatidylcholine + CMP + H+ (EC 2.7.8.2)
   enzyme: diacylglycerol cholinephosphotransferase, encoded by Manes.06G076700, Manes.14G094200
3. a phosphatidylcholine + H2O => a phosphatidate + choline + H+ (EC 3.1.4.4)
   enzyme: phosphatidylcholine cholineesterase, encoded by Manes.01G069500, Manes.01G151100, Manes.02G110600, Manes.03G008700, Manes.03G199600, Manes.04G113900, Manes.05G041300, Manes.05G142100, Manes.08G114700, Manes.10G123500, Manes.11G027600, Manes.11G055100, Manes.15G009600, Manes.16G121600, Manes.18G009000, Manes.S069700

Genes (19): Manes.03G074300, Manes.06G076700, Manes.14G094200, Manes.01G069500, Manes.01G151100, Manes.02G110600, Manes.03G008700, Manes.03G199600, Manes.04G113900, Manes.05G041300, Manes.05G142100, Manes.08G114700, Manes.10G123500, Manes.11G027600, Manes.11G055100, Manes.15G009600, Manes.16G121600, Manes.18G009000, Manes.S069700

Pathway name: choline biosynthesis III

Identifier: PWY-3561
Pathway class: Choline Biosynthesis
Part of: superpathway of choline biosynthesis
Evidence in the reference record: computational

Summary (from the reference record of this pathway):
General information: Choline is a fundamental metabolite in plants because of its contribution to the synthesis of the membrane phospholipid phosphatidylcholine, which accounts for 40 to 60% of lipids in non-plastid plant membranes [PMID 12215503]. Choline is also a precursor for the formation of glycine betaine (glycine betaine biosynthesis III (plants)) in certain plants such as spinach, where this osmoprotectant is accumulated and confers also tolerance to salinity, drought, and other environmental stresses. In addition choline has been recognized as an essential nutrient for humans [PMID 11481443]. The choline biosynthetic pathway enables plants to decouple choline synthesis from lipid metabolism (Kennedy pathway - diacylglycerol and triacylglycerol biosynthesis) and provides them with the metabolic flexibility to adapt to environmental conditions where large and variable amounts of choline are beneficial for survival [PMID 11461929]. Pathway information: The first step in choline biosynthesis is the direct decarboxylation of serine to ethanolamine [PMID 11461929], which is catalyzed by a serine decarboxylase unique to plants [PMID 14634155]. Ethanolamine is widely recognized as the entrance compound to choline biosynthesis. The pathway variant displayed (nucleotide pathway) represents the biosynthetic route as found in diverse plant families. The synthesis of choline from ethanolamine may take place at three parallel pathways, where three consecutive N-methylation steps are carried out either on free-bases, phospho-bases [PMID 10799484], phosphatidyl-bases [PMID 11481443] or a mixture of the latter. The synthesis of intermediates on both the phospho-base and phosphatidyl-base level includes the nucleotide pathway via CDP-phosphoaminoalcohol and the methylation pathway. However, it has been pointed out that the synthesis of phosphatidylethanolamine and phosphatidylcholine is characterized by a high degree of interaction and furcation on the various levels of arising intermediates. Consequently, it has been assumed that the reactions embedded in the nucleotide and methylation pathways may be two characteristics of one overall phosphoaminoalcohol pathway for the formation of phosphatidylcholine in plants. The release of choline from the different pathway levels is also species-specific. Phosphocholine can either be directly dephosphorylated to release choline as observed in spinach [PMID 12232019] or incorporated into phosphatidylcholine with the subsequent release of choline, as in tobacco [PMID 10806254]. The latter reaction has been shown to be specifically catalyzed by phospholipase D (phospholipases) in castor bean [PMID 8051126]. Although a well-defined physiological role of phospholipase D (PLD) still await further research, progress has been made to assign some members of the heterogeneous family of PLD's to distinct cellular functions. The remaining enzymes involved in this pathway, phosphoaminoalcohol cytidylyltransferase and CDP-aminoalcohol phosphotransferase, cover a broader spectrum of substrates. This may be beneficial to process the heterogeneous mixture of possible substrates but it also indicates that the pathway flux is probably controlled more upstream.
